EMBL GEMs Methylocapsa acidiphila B2: Purine and Pyrimidine Biosynthesis
Organism: Methylocapsa acidiphila B2
23 reactions and 25 genes.
The model file names no subsystems; reactions are grouped by the subsystem or pathway that their identifiers have in BiGG, VMH, KEGG or MetaCyc, so a group may be only a fragment of its pathway.

- L-Aspartate + GTP + IMP => N6-(1,2-Dicarboxyethyl)-AMP + GDP + 2 H+ + Phosphate in the cytosol. Adenylosuccinate synthase (EC 6.3.4.4), encoded by WP_026606209.1.
- N6-(1,2-Dicarboxyethyl)-AMP <=> AMP + Fumarate in the cytosol. Adenylsuccinate lyase (EC 4.3.2.2), encoded by WP_026607148.1.
- (S)-2-[5-Amino-1-(5-phospho-D-ribosyl)imidazole-4-carboxamido]succinate <=> 5-Amino-1-(5-Phospho-D-ribosyl)imidazole-4-carboxamide + Fumarate in the cytosol. Adenylosuccinate lyase (EC 4.3.2.2), encoded by WP_026607148.1.
- 10-Formyltetrahydrofolate + 5-Amino-1-(5-Phospho-D-ribosyl)imidazole-4-carboxamide <=> 5-Formamido-1-(5-phospho-D-ribosyl)imidazole-4-carboxamide + 5,6,7,8-Tetrahydrofolate in the cytosol. Phosphoribosylaminoimidazolecarboxamide formyltransferase (EC 2.1.2.3), encoded by WP_026607365.1.
- H2O + IMP <=> 5-Formamido-1-(5-phospho-D-ribosyl)imidazole-4-carboxamide in the cytosol. IMP cyclohydrolase (EC 3.5.4.10), encoded by WP_026607365.1.
- 10-Formyltetrahydrofolate + N1-(5-Phospho-D-ribosyl)glycinamide <=> N2-Formyl-N1-(5-phospho-D-ribosyl)glycinamide + H+ + 5,6,7,8-Tetrahydrofolate in the cytosol. Phosphoribosylglycinamide formyltransferase (EC 2.1.2.2), encoded by WP_051335475.1 or WP_084143562.1.
- ATP + N2-Formyl-N1-(5-phospho-D-ribosyl)glycinamide + L-Glutamine + H2O => ADP + 2-(Formamido)-N1-(5-phospho-D-ribosyl)acetamidine + L-Glutamate + H+ + Phosphate in the cytosol. Phosphoribosylformylglycinamidine synthase (EC 6.3.5.3), encoded by WP_026608408.1 or WP_026608409.1 or (WP_026608408.1 and WP_026608409.1).
- ATP + 2-(Formamido)-N1-(5-phospho-D-ribosyl)acetamidine => ADP + 5-amino-1-(5-phospho-D-ribosyl)imidazole + 2 H+ + Phosphate in the cytosol. Phosphoribosylaminoimidazole synthase (EC 6.3.3.1), encoded by WP_026606942.1.
- 5-amino-1-(5-phospho-D-ribosyl)imidazole + ATP + Bicarbonate => 5-phosphoribosyl-5-carboxyaminoimidazole + ADP + H+ + Phosphate in the cytosol. Phosphoribosylaminoimidazole carboxylase (EC 6.3.4.18), encoded by WP_026608105.1.
- 5-amino-1-(5-phospho-D-ribosyl)imidazole-4-carboxylate <=> 5-phosphoribosyl-5-carboxyaminoimidazole in the cytosol. Phosphoribosylaminoimidazole carboxylase (mutase rxn) (EC 5.4.99.18), encoded by WP_036255706.1.
- L-Aspartate + Carbamoyl phosphate => N-Carbamoyl-L-aspartate + H+ + Phosphate in the cytosol. Aspartate carbamoyltransferase (EC 2.1.3.2), encoded by WP_026608253.1.
- (S)-Dihydroorotate + H2O <=> N-Carbamoyl-L-aspartate + H+ in the cytosol. Dihydroorotase (EC 3.5.2.3), encoded by WP_026607153.1 or WP_026608254.1.
- ATP + L-Glutamine + H2O + UTP => ADP + CTP + L-Glutamate + 2 H+ + Phosphate in the cytosol. CTP synthase (glutamine) (EC 6.3.4.2), encoded by WP_026606294.1.
- (S)-Dihydroorotate + Ubiquinone-8 => Orotate + Ubiquinol-8 in the cytosol. Dihydoorotic acid dehydrogenase (quinone8), no gene assigned.
- Orotidine 5'-phosphate + Diphosphate <=> Orotate + 5-Phospho-alpha-D-ribose 1-diphosphate in the cytosol. Orotate phosphoribosyltransferase (EC 2.4.2.10), encoded by WP_036256578.1.
- L-Glutamine + H2O + 5-Phospho-alpha-D-ribose 1-diphosphate => L-Glutamate + Diphosphate + 5-Phospho-beta-D-ribosylamine in the cytosol. Glutamine phosphoribosyldiphosphate amidotransferase (EC 2.4.2.14), encoded by WP_051335794.1.
- ATP + Glycine + 5-Phospho-beta-D-ribosylamine <=> ADP + N1-(5-Phospho-D-ribosyl)glycinamide + H+ + Phosphate in the cytosol. Phosphoribosylglycinamide synthase (EC 6.3.4.13), encoded by WP_026606923.1 or WP_026606942.1 or WP_026608204.1.
- ATP + Formate + N1-(5-Phospho-D-ribosyl)glycinamide => ADP + N2-Formyl-N1-(5-phospho-D-ribosyl)glycinamide + H+ + Phosphate in the cytosol. GAR transformylase-T (EC 2.1.2.-), encoded by WP_051335900.1.
- H2O + IMP + NAD+ => H+ + NADH + Xanthosine 5'-phosphate in the cytosol. IMP dehydrogenase (EC 1.1.1.205), encoded by WP_026608438.1 or WP_036256408.1.
- ATP + Ammonium + Xanthosine 5'-phosphate => AMP + GMP + 2 H+ + Diphosphate in the cytosol. GMP synthase (EC 6.3.5.2), encoded by WP_026607846.1 or WP_036255302.1.
- ATP + L-Glutamine + H2O + Xanthosine 5'-phosphate => AMP + L-Glutamate + GMP + 2 H+ + Diphosphate in the cytosol. GMP synthase (EC 6.3.5.2), encoded by WP_026607846.1 or WP_036255302.1.
- H+ + Orotidine 5'-phosphate => CO2 + UMP in the cytosol. Orotidine-5'-phosphate decarboxylase (EC 4.1.1.23), encoded by WP_051335671.1.
- 5-amino-1-(5-phospho-D-ribosyl)imidazole-4-carboxylate + L-Aspartate + ATP => (S)-2-[5-Amino-1-(5-phospho-D-ribosyl)imidazole-4-carboxamido]succinate + ADP + H+ + Phosphate in the cytosol. Phosphoribosylaminoimidazolesuccinocarboxamide synthase (EC 6.3.2.6), encoded by WP_026608411.1.

Genes: WP_026607148.1, WP_026606209.1, WP_026607365.1, WP_026608105.1, WP_036255706.1, WP_026608253.1, WP_026606294.1, WP_026607153.1, WP_026608254.1, WP_051335475.1, WP_084143562.1, WP_051335900.1, WP_051335794.1, WP_026607846.1, WP_036255302.1, WP_026608438.1, WP_036256408.1, WP_051335671.1, WP_036256578.1, WP_026606923.1, WP_026606942.1, WP_026608204.1, WP_026608411.1, WP_026608408.1, WP_026608409.1